CTP biosynthesis via de novo pathway in Paucilactobacillus suebicus DSM 5007 = KCTC 3549

Class: Pyrimidine metabolism. Proteins placed by automatic annotation (unreviewed entries).

Sub-pathway: UDP from UMP (UMPK route)
Step 1 of 1: UMP kinase (EC 2.7.4.22). Genes: pyrH (FD16_GL000261, A0A0R1W2H8)
  UMP + ATP = UDP + ADP [RHEA:24400]

Sub-pathway: CTP from UDP
Step 2 of 2: CTP synthase (glutamine hydrolyzing) (EC 6.3.4.2). Genes: pyrG (FD16_GL000896, A0A0R1W595)
  UTP + L-glutamine + ATP + H2O = CTP + L-glutamate + ADP + phosphate + 2 H(+) [RHEA:26426]
  L-glutamine + H2O = L-glutamate + NH4(+) [RHEA:15889]
  UTP + NH4(+) + ATP = CTP + ADP + phosphate + 2 H(+) [RHEA:16597]
